Organism: Aspergillus heteromorphus CBS 117.55. Proteins placed by automatic annotation (unreviewed entries).

Member: tRNA (guanine(46)-N(7))-methyltransferase (EC 2.1.1.33). Genes: TRM8 (BO70DRAFT_362583, A0A317W2D9)
  guanosine(46) in tRNA + S-adenosyl-L-methionine = N(7)-methylguanosine(46) in tRNA + S-adenosyl-L-homocysteine [RHEA:42708]
Other members. Genes: BO70DRAFT_314123 (A0A317WAK6)

Pathway: N(7)-methylguanine-tRNA biosynthesis (trna modification) in Aspergillus heteromorphus CBS 117.55.
